Organism: Oryza sativa ssp. indica
Source: MapMan bin assignment (PLAZA 5.0)

C1-class protease (23):
OsR498G0101536000.01, OsR498G0101536800.01, OsR498G0102543100.01, OsR498G0102773700.01, OsR498G0203775300.01, OsR498G0204650300.01, OsR498G0307059100.01, OsR498G0407720100.01, OsR498G0407727000.01, OsR498G0407728500.01, OsR498G0408028500.01, OsR498G0409389600.01, OsR498G0409462200.01, OsR498G0409462700.01, OsR498G0509580900.01, OsR498G0510436100.01, OsR498G0511153900.01, OsR498G0714308100.01, OsR498G0816599500.01, OsR498G0917550300.01, OsR498G0917745200.01, OsR498G1119723500.01, OsR498G1221278900.01

C2-class calcium-activated protease (1):
OsR498G0204630500.01

C13-class asparaginyl endopeptidase (5):
OsR498G0101337500.01 OsR498G0204411200.01 OsR498G0408982000.01 OsR498G0511448600.01 OsR498G0611477100.01

C15-class pyrrolidone-carboxylate (3):
OsR498G0306013100.01 OsR498G0714835000.01 OsR498G0917388100.01

C26-class gamma-glutamyl (3):
OsR498G0306817500.01, OsR498G0203088200.01, OsR498G0917483900.01

C50-class protease separase (3):
OsR498G1018198600.01 OsR498G0204844600.01 OsR498G0612483600.01

C97-class (9):
OsR498G0204445300.01, OsR498G0305068500.01, OsR498G0305402700.01, OsR498G0409023900.01, OsR498G0611482700.01, OsR498G0611728600.01, OsR498G0612766200.01, OsR498G1018887500.01, OsR498G1019094700.01

MapMan bin: Protein homeostasis > proteolysis > cysteine-type peptidase activities
Identifier: 19.4.1
Parent bin: Protein homeostasis > proteolysis
Child terms with annotated genes: Protein homeostasis > proteolysis > cysteine-type peptidase activities > C1-class protease (Papain) (23); Protein homeostasis > proteolysis > cysteine-type peptidase activities > C2-class calcium-activated protease (Phytocalpain) (1); Protein homeostasis > proteolysis > cysteine-type peptidase activities > C13-class asparaginyl endopeptidase (Legumain) (5); Protein homeostasis > proteolysis > cysteine-type peptidase activities > C15-class pyrrolidone-carboxylate peptidase (3); Protein homeostasis > proteolysis > cysteine-type peptidase activities > C26-class gamma-glutamyl peptidase (3); Protein homeostasis > proteolysis > cysteine-type peptidase activities > C50-class protease separase (AESP) (3); Protein homeostasis > proteolysis > cysteine-type peptidase activities > C97-class peptidase (PPPDE) (9)
